Pathway: Various types of N-glycan biosynthesis - Eremothecium cymbalariae
KEGG pathway erc00513
Organism: Eremothecium cymbalariae (Eukaryotes > Fungi > Ascomycetes > Saccharomycetes)
The steps and any description are KEGG's general ones. This genome's genes are matched to them by orthology.
Only part of this genome's gene assignments is listed here.
Class: Metabolism > Glycan biosynthesis and metabolism

[N-glycan biosynthesis, high-mannose type (module M00074, partly present)]
1) (Glc)2 (GlcNAc)2 (Man)9 (Asn)1 => (Glc)1 (GlcNAc)2 (Man)9 (Asn)1. H2O + G00171 <=> D-Glucose + G00010 (R05980, EC 3.2.1.207). Catalysed by mannosyl-oligosaccharide alpha-1,3-glucosidase: Ecym_3060.
2) (Glc)1 (GlcNAc)2 (Man)9 (Asn)1 => (GlcNAc)2 (Man)9 (Asn)1. H2O + G00010 <=> D-Glucose + G00011 (R05981, EC 3.2.1.207). Catalysed by mannosyl-oligosaccharide alpha-1,3-glucosidase: Ecym_3060.
3) (GlcNAc)2 (Man)9 (Asn)1 => (GlcNAc)2 (Man)8 (Asn)1. H2O + G00011 <=> D-Mannose + G10694 (R06722, EC 3.2.1.209). Catalysed by endoplasmic reticulum Man9GlcNAc2 1,2-alpha-mannosidase: Ecym_5170.
4) (GlcNAc)2 (Man)8 (Asn)1 => (GlcNAc)2 (Man)5 (Asn)1. G10694 + 3 H2O <=> G00012 + 3 D-Mannose (R12479, EC 3.2.1.113). Catalysed by mannosyl-oligosaccharide alpha-1,2-mannosidase: Ecym_1503.
5) (GlcNAc)2 (Man)5 (Asn)1 => (GlcNAc)2 (Man)9 (Asn)1. GDP-D-mannose + G10694 <=> GDP + G01813 (R08599, EC 2.4.1.232). Catalysed by alpha 1,6-mannosyltransferase: Ecym_1409.

[Further reactions]
* (Glc)3 (GlcNAc)2 (Man)9 (PP-Dol)1 + Protein asparagine => Dolichyl diphosphate + (Glc)3 (GlcNAc)2 (Man)9 (Asn)1. Protein asparagine + G00008 <=> Dolichyl diphosphate + G00009 (R05976, EC 2.4.99.18). Catalysed by dolichyl-diphosphooligosaccharide---protein glycosyltransferase subunit 4: Ecym_6453; dolichyl-diphosphooligosaccharide---protein glycosyltransferase: Ecym_1435; dolichyl-diphosphooligosaccharide---protein glycosyltransferase subunit 1 (ribophorin I): Ecym_8278; dolichyl-diphosphooligosaccharide---protein glycosyltransferase subunit 2 (ribophorin II): Ecym_5604; dolichyl-diphosphooligosaccharide---protein glycosyltransferase subunit DAD1/OST2: Ecym_5348; dolichyl-diphosphooligosaccharide---protein glycosyltransferase subunit 3/6: Ecym_4087, Ecym_5370; dolichyl-diphosphooligosaccharide---protein glycosyltransferase subunit DDOST/WBP1: Ecym_4488.
* UDP-N-acetyl-D-glucosamine + N-Acetyl-D-glucosaminyldiphosphodolichol <=> UDP + N,N'-Chitobiosyldiphosphodolichol (R05970, EC 2.4.1.141). Catalysed by beta-1,4-N-acetylglucosaminyltransferase: Ecym_7284; beta-1,4-N-acetylglucosaminyltransferase: Ecym_2667.
* GDP-D-mannose + N,N'-Chitobiosyldiphosphodolichol <=> GDP + G00003 (R05972, EC 2.4.1.142). Catalysed by beta-1,4-mannosyltransferase: Ecym_3466.
* GDP-D-mannose + G00003 <=> GDP + G00004 (R05973, EC 2.4.1.132). Catalysed by alpha-1,3/alpha-1,6-mannosyltransferase: Ecym_2197.
* G00005 + GDP-D-mannose <=> G10526 + GDP (R06127, EC 2.4.1.131). Catalysed by alpha-1,2-mannosyltransferase: Ecym_3304.
* G10526 + GDP-D-mannose <=> G00006 + GDP (R06128, EC 2.4.1.131). Catalysed by alpha-1,2-mannosyltransferase: Ecym_3304.
* GDP-D-mannose + G00004 <=> GDP + G00005 (R06238, EC 2.4.1.257). Catalysed by alpha-1,3/alpha-1,6-mannosyltransferase: Ecym_2197.
* Dolichyl phosphate D-mannose + G00006 <=> Dolichyl phosphate + G10595 (R06258, EC 2.4.1.258). Catalysed by alpha-1,3-mannosyltransferase: Ecym_7147.
* Dolichyl phosphate D-mannose + G10596 <=> Dolichyl phosphate + G10597 (R06260, EC 2.4.1.260). Catalysed by alpha-1,6-mannosyltransferase: Ecym_2496.
* Dolichyl phosphate D-mannose + G10597 <=> Dolichyl phosphate + G00007 (R06261, EC 2.4.1.261). Catalysed by alpha-1,2-mannosyltransferase: Ecym_6468.

[Interactions and regulation (reference wiring, genes placed by orthology)]
* Ecym_5170 [MAN1B] is linked to Ecym_1503 [MAN1A_C] (relation type not given).

[Other genes on the map]
* Ecym_2550: Hypothetical protein [K05529; EC 2.4.1.232]
* Ecym_4613: mannan polymerase I complex VAN1 subunit [K05530; EC 2.4.1.-]
* Ecym_1397: mannan polymerase II complex MNN10 subunit [K05531; EC 2.4.1.-]
* Ecym_8123: mannan polymerase II complex MNN11 subunit [K05532; EC 2.4.1.-]
* Ecym_3573: mannan polymerase II complex ANP1 subunit [K05533; EC 2.4.1.-]
* Ecym_3615: mannan polymerase II complex HOC1 subunit [K05534; EC 2.4.1.-]
* Ecym_8128: alpha 1,2-mannosyltransferase [K05536; EC 2.4.1.-]

[Modules complete in this genome]
* N-glycosylation by oligosaccharyltransferase (M00072)
